Exchange and demand reactions in Paraburkholderia acidipaludis NBRC 101816
Subsystem of EMBL GEMs Paraburkholderia acidipaludis NBRC 101816, a genome-scale metabolic model of Paraburkholderia acidipaludis NBRC 101816. It holds 185 reactions.

Boundary reactions, extracellular space, both ways: D-Glucose; H2O; 2-Dehydro-D-gluconate; H+; 2-Phosphoglycolate; 3,4-Dihydroxybenzoate; 3,4-Dihydroxy-trans-cinnamate; L-Leucine; 3 Hydroxyphenylacetic acid; 4-Hydroxybenzoate; L-Alanine; Chloride; L-Arabinose; 4-Aminobutanoate; Acetoacetate; Acetaldehyde; Acetate; Choline; N-Acetylneuraminate; Phosphate; Adenosine; Inosine; Ammonium; Adenine; 2-Oxoglutarate; L-Malate; L-Asparagine; D-Alanine; L-Glutamine; Glycine; L-Serine; L-Threonine; L-Arginine; Allantoin; Maltose; Maltotriose; D Arabinose; Fe3+; L-Lysine; Ornithine; L-Aspartate; L-Phenylalanine; Arsenite; Arsenate; Potassium; L-Proline; Beta-Alanine; Cellobiose; Methanol; Butanesulfonate; Butanesulfonate; Butyrate (n-C4:0); Benzaldehyde; Benzoate; Calcium; 1,5-Diaminopentane; Choline sulfate; Citrate; Magnesium; Mn2+; Co2+; Zinc; Succinate; Formate; Cold adapted KDO(2)-lipid (A); Oxalate; CO2; Coniferol; Cytosine; Cu2+; Cu+; Cyanate; O2; L-Glutamate; Diacetyl; Deoxyadenosine; Decanoate (n-C10:0); D-Lactate; D-Serine; 1-deoxy-D-xylulose; D-Galacturonate; Ethanesulfonate; Ethanesulfonate; Ethanol; H2; Fe2+; Enterochelin; Fe-enterobactin; D-Fructose; Fumarate; Sn-Glycero-3-phosphoethanolamine; D-Galactose; Beta D-Galactose; L-Galactonate; D-Galactonate; D Galactarate; D-Galactarate; Reduced glutathione; D-Glucarate; D-Glucuronate; Beta-1,3/1,4-glucan (Barley, n=6, Glc beta1->3,4 Glc); Beta-1,3/1,4-glucan (Barley, n=4, Glc beta1->3,4 Glc); Glycine betaine; (R)-Glycerate; Glycolate; Glycerol; 4-Amino-4-deoxy-L-arabinose modified core oligosaccharide lipid A (G. metallireducens, variant 1); Guanosine; Oxidized glutathione; Hydrogen peroxide; Guanine; Hydrogen sulfide; 3-hydroxycinnamic acid; Hexanesulfonate; L-Histidine; 4-Hydroxyphenylacetate; 3-(3-hydroxy-phenyl)propionate; Hypoxanthine; Taurine; Isocitrate; L-Isoleucine; Isethionic acid; Isethionate; KDO(2)-lipid IV(A); KDO(2)-lipid (A); L-Lactate; Laminaribiose; D-Malate; Maltoheptaose; Maltotetraose; Melibiose; L-Methionine; Molybdate; Undecaprenyl diphosphate; Methanesulfonate; Nitrite; Nitrate; Nitric oxide; Oxaloacetate; Undecaprenyl diphosphate galactose-rhamnose-mannose-abequose-acetyl; Octanoate (n-C8:0); Orotate; Phenylacetic acid; Phthiocerol dimycocerosate A (Mtb); Propionate (n-C3:0); L-Prolinylglycine; Putrescine; Pyruvate; Quinate; Sulfate.

Boundary reactions, extracellular space, both ways: Urate; L-Tryptophan; L-Tyrosine; L-Valine; Raffinose; Ribitol; Spermidine; Urea; D-Ribose; D-Sorbitol; Shikimate; Sulfite; Sulfur; Sulfoacetate; Sulfoacetate; Trans 4 Hydroxycinnamate; L-tartrate; Toluene; Trehalose; Thiosulfate; Undecaprenyl phosphate; Uracil; Xanthine; Xanthosine; Xylan (4 backbone units, 1 glcur side chain); Xylotriose; D-Xylose; Xylobiose.

Boundary reactions, cytosol, leaves the system: 2-Octaprenyl-6-hydroxyphenol; 4-Hydroxy-benzyl alcohol; 5'-deoxyribose; Bis-molybdopterin guanine dinucleotide; Heme O; Lipoate (protein bound); Siroheme.